# Valine, leucine and isoleucine biosynthesis - Ruminiclostridium cellulolyticum
KEGG pathway cce00290
Organism: Ruminiclostridium cellulolyticum (Prokaryotes > Bacteria > Clostridia > Ruminiclostridium)
Projected from a reference pathway through KEGG orthologs, so not all of it need apply to this organism.
Class: Metabolism > Amino acid metabolism

Valine/isoleucine biosynthesis, pyruvate => valine / 2-oxobutanoate => isoleucine (module M00019, complete in this genome)
Step 1: Pyruvate => (S)-2-Acetolactate. (S)-2-Acetolactate + CO2 <=> 2 Pyruvate (R00226, EC 2.2.1.6). Catalysed by acetolactate synthase I/II/III large subunit: Ccel_3437, Ccel_0303; acetolactate synthase I/III small subunit: Ccel_3436.
Step 2: (S)-2-Acetolactate <=> 3-Hydroxy-3-methyl-2-oxobutanoic acid (R05071, EC 1.1.1.86). Catalysed by ketol-acid reductoisomerase: Ccel_3435.
Step 3: 3-Hydroxy-3-methyl-2-oxobutanoic acid <=> (R)-2,3-Dihydroxy-3-methylbutanoate. (R)-2,3-Dihydroxy-3-methylbutanoate + NADP+ <=> 3-Hydroxy-3-methyl-2-oxobutanoic acid + NADPH + H+ (R04440, EC 1.1.1.86). Catalysed by ketol-acid reductoisomerase: Ccel_3435.
  Alternative to steps 2-3: (S)-2-Acetolactate => (R)-2,3-Dihydroxy-3-methylbutanoate. (R)-2,3-Dihydroxy-3-methylbutanoate + NADP+ <=> (S)-2-Acetolactate + NADPH + H+ (R04439, EC 1.1.1.86). Catalysed by ketol-acid reductoisomerase: Ccel_3435.
Step 4: (R)-2,3-Dihydroxy-3-methylbutanoate => 3-Methyl-2-oxobutanoic acid. (R)-2,3-Dihydroxy-3-methylbutanoate <=> 3-Methyl-2-oxobutanoic acid + H2O (R04441, EC 4.2.1.9). Catalysed by dihydroxy-acid dehydratase: Ccel_0302, Ccel_1264.
Step 5: 3-Methyl-2-oxobutanoic acid => L-Valine. L-Valine + 2-Oxoglutarate <=> 3-Methyl-2-oxobutanoic acid + L-Glutamate (R01214, EC 2.6.1.42). Catalysed by branched-chain amino acid aminotransferase: Ccel_1877, Ccel_1802.
Step 6: New starting compound: 2-Oxobutanoate => (S)-2-Aceto-2-hydroxybutanoate. Pyruvate + 2-Oxobutanoate <=> (S)-2-Aceto-2-hydroxybutanoate + CO2 (R08648, EC 2.2.1.6). Catalysed by acetolactate synthase I/II/III large subunit: Ccel_3437, Ccel_0303; acetolactate synthase I/III small subunit: Ccel_3436.
Step 7: (S)-2-Aceto-2-hydroxybutanoate <=> (R)-3-Hydroxy-3-methyl-2-oxopentanoate (R05069, EC 1.1.1.86). Catalysed by ketol-acid reductoisomerase: Ccel_3435.
Step 8: (R)-3-Hydroxy-3-methyl-2-oxopentanoate <=> (R)-2,3-Dihydroxy-3-methylpentanoate. (R)-2,3-Dihydroxy-3-methylpentanoate + NADP+ <=> (R)-3-Hydroxy-3-methyl-2-oxopentanoate + NADPH + H+ (R05068, EC 1.1.1.86). Catalysed by ketol-acid reductoisomerase: Ccel_3435.
Step 9: (R)-2,3-Dihydroxy-3-methylpentanoate => (S)-3-Methyl-2-oxopentanoic acid. (R)-2,3-Dihydroxy-3-methylpentanoate <=> (S)-3-Methyl-2-oxopentanoic acid + H2O (R05070, EC 4.2.1.9). Catalysed by dihydroxy-acid dehydratase: Ccel_0302, Ccel_1264.
Step 10: (S)-3-Methyl-2-oxopentanoic acid => L-Isoleucine. L-Isoleucine + 2-Oxoglutarate <=> (S)-3-Methyl-2-oxopentanoic acid + L-Glutamate (R02199, EC 2.6.1.42). Catalysed by branched-chain amino acid aminotransferase: Ccel_1877, Ccel_1802.

Leucine biosynthesis, 2-oxoisovalerate => 2-oxoisocaproate (module M00432, complete in this genome)
Step 1: 3-Methyl-2-oxobutanoic acid + Acetyl-CoA => alpha-Isopropylmalate. alpha-Isopropylmalate + CoA <=> Acetyl-CoA + 3-Methyl-2-oxobutanoic acid + H2O (R01213, EC 2.3.3.13). Catalysed by 2-isopropylmalate synthase: Ccel_3433, Ccel_3434.
Step 2: alpha-Isopropylmalate <=> (2R,3S)-3-Isopropylmalate. alpha-Isopropylmalate <=> 2-Isopropylmaleate + H2O (R03968, EC 4.2.1.33). Catalysed by 3-isopropylmalate/(R)-2-methylmalate dehydratase large subunit: Ccel_0126, Ccel_1622; 3-isopropylmalate/(R)-2-methylmalate dehydratase small subunit: Ccel_0127, Ccel_1621. Then: (2R,3S)-3-Isopropylmalate <=> 2-Isopropylmaleate + H2O (R04001, EC 4.2.1.33). Catalysed by 3-isopropylmalate/(R)-2-methylmalate dehydratase large subunit: Ccel_0126, Ccel_1622; 3-isopropylmalate/(R)-2-methylmalate dehydratase small subunit: Ccel_0127, Ccel_1621.
Step 3: (2R,3S)-3-Isopropylmalate => 4-Methyl-2-oxopentanoate. (2R,3S)-3-Isopropylmalate + NAD+ <=> (2S)-2-Isopropyl-3-oxosuccinate + NADH + H+ (R04426, EC 1.1.1.85). Catalysed by 3-isopropylmalate dehydrogenase: Ccel_0128. Then: 4-Methyl-2-oxopentanoate + CO2 <=> (2S)-2-Isopropyl-3-oxosuccinate (R01652). Non-enzymatic.

Isoleucine biosynthesis, pyruvate => 2-oxobutanoate (module M00535, partly present)
Step 1: Pyruvate => (R)-2-Methylmalate. Reaction R07399. No gene is listed for this step.
Step 2: (R)-2-Methylmalate => 2-Methylmaleate. (R)-2-Methylmalate <=> 2-Methylmaleate + H2O (R03896, EC 4.2.1.35). Catalysed by 3-isopropylmalate/(R)-2-methylmalate dehydratase large subunit: Ccel_0126, Ccel_1622; 3-isopropylmalate/(R)-2-methylmalate dehydratase small subunit: Ccel_0127, Ccel_1621.
Step 3: 2-Methylmaleate => D-erythro-3-Methylmalate. 2-Methylmaleate + H2O <=> D-erythro-3-Methylmalate (R03898, EC 4.2.1.35). Catalysed by 3-isopropylmalate/(R)-2-methylmalate dehydratase large subunit: Ccel_0126, Ccel_1622; 3-isopropylmalate/(R)-2-methylmalate dehydratase small subunit: Ccel_0127, Ccel_1621.
Step 4: D-erythro-3-Methylmalate => 2-Oxobutanoate. 2-Oxobutanoate + CO2 + NADH + H+ <=> D-erythro-3-Methylmalate + NAD+ (R00994, EC 1.1.1.85). Catalysed by 3-isopropylmalate dehydrogenase: Ccel_0128.

Further reactions
  L-Leucine <=> 4-Methyl-2-oxopentanoate. L-Leucine + 2-Oxoglutarate <=> 4-Methyl-2-oxopentanoate + L-Glutamate (R01090, EC 2.6.1.42). Catalysed by branched-chain amino acid aminotransferase: Ccel_1877, Ccel_1802.

Modules complete in this genome
  Valine/isoleucine biosynthesis, pyruvate => valine / 2-oxobutanoate => isoleucine (M00019)
  Leucine biosynthesis, 2-oxoisovalerate => 2-oxoisocaproate (M00432)
